# Aqcoe7G053100 targets (part 6 of 6)

Organism: Aquilegia coerulea
Source: PlantRegMap
Method: promoter scan with the factor's binding motif, no further support

Genes with the motif in their promoter, continued:
Aqcoe6G305400 Aqcoe6G305900 Aqcoe6G306000 Aqcoe6G306200 Aqcoe6G306300 Aqcoe6G307300 Aqcoe6G308000 Aqcoe6G308500 Aqcoe6G309000 Aqcoe6G309100 Aqcoe6G309600 Aqcoe6G309800 Aqcoe6G309900 Aqcoe6G310100 Aqcoe6G310400 Aqcoe6G310800 Aqcoe6G310900 Aqcoe6G311000 Aqcoe6G311300 Aqcoe6G311800 Aqcoe6G312000 Aqcoe6G312600 Aqcoe6G312700 Aqcoe6G312800 Aqcoe6G313300
Aqcoe6G313600 Aqcoe6G314000 Aqcoe6G314600 Aqcoe6G314700 Aqcoe6G314800 Aqcoe6G315200 Aqcoe6G315300 Aqcoe6G315500 Aqcoe6G315900 Aqcoe6G316100 Aqcoe6G316800 Aqcoe6G317000 Aqcoe6G317100 Aqcoe6G317300 Aqcoe6G317400 Aqcoe6G317500 Aqcoe6G317600 Aqcoe6G317900 Aqcoe6G318100 Aqcoe6G318600 Aqcoe6G318700 Aqcoe6G319100 Aqcoe6G319200 Aqcoe6G319800 Aqcoe6G320000
Aqcoe6G320300 Aqcoe6G320700 Aqcoe6G320900 Aqcoe6G321400 Aqcoe6G321500 Aqcoe6G321600 Aqcoe6G321700 Aqcoe6G321800 Aqcoe6G322000 Aqcoe6G322400 Aqcoe6G323000 Aqcoe6G323300 Aqcoe6G323400 Aqcoe6G323600 Aqcoe6G323800 Aqcoe6G323900 Aqcoe6G324000 Aqcoe6G324100 Aqcoe6G324400 Aqcoe6G324500 Aqcoe6G324600 Aqcoe6G325400 Aqcoe6G325700 Aqcoe6G325800 Aqcoe6G326100
Aqcoe6G326200 Aqcoe6G326400 Aqcoe6G327300 Aqcoe6G327400 Aqcoe6G327500 Aqcoe6G328100 Aqcoe6G328200 Aqcoe6G328400 Aqcoe6G328500 Aqcoe6G328600 Aqcoe6G328700 Aqcoe6G328800 Aqcoe6G329100 Aqcoe6G329200 Aqcoe7G000100 Aqcoe7G000300 Aqcoe7G000500 Aqcoe7G000700 Aqcoe7G000800 Aqcoe7G000900 Aqcoe7G001000 Aqcoe7G001200 Aqcoe7G001500 Aqcoe7G001700 Aqcoe7G001800
Aqcoe7G001900 Aqcoe7G002000 Aqcoe7G002300 Aqcoe7G002400 Aqcoe7G002700 Aqcoe7G002800 Aqcoe7G002900 Aqcoe7G003000 Aqcoe7G003100 Aqcoe7G003200 Aqcoe7G003300 Aqcoe7G003400 Aqcoe7G003500 Aqcoe7G003600 Aqcoe7G003700 Aqcoe7G004000 Aqcoe7G004200 Aqcoe7G004700 Aqcoe7G005100 Aqcoe7G005200 Aqcoe7G005400 Aqcoe7G005500 Aqcoe7G005600 Aqcoe7G005900 Aqcoe7G006200
Aqcoe7G006300 Aqcoe7G006500 Aqcoe7G006700 Aqcoe7G006800 Aqcoe7G006900 Aqcoe7G007000 Aqcoe7G007200 Aqcoe7G007500 Aqcoe7G007600 Aqcoe7G007900 Aqcoe7G008200 Aqcoe7G008300 Aqcoe7G008500 Aqcoe7G008600 Aqcoe7G008700 Aqcoe7G008800 Aqcoe7G009000 Aqcoe7G009200 Aqcoe7G009300 Aqcoe7G009500 Aqcoe7G009800 Aqcoe7G010100 Aqcoe7G010200 Aqcoe7G010400 Aqcoe7G010500
Aqcoe7G010600 Aqcoe7G010900 Aqcoe7G011100 Aqcoe7G011200 Aqcoe7G011900 Aqcoe7G012100 Aqcoe7G012200 Aqcoe7G012300 Aqcoe7G012400 Aqcoe7G012800 Aqcoe7G012900 Aqcoe7G013000 Aqcoe7G013500 Aqcoe7G014000 Aqcoe7G014100 Aqcoe7G014500 Aqcoe7G014800 Aqcoe7G015200 Aqcoe7G015500 Aqcoe7G015600 Aqcoe7G015900 Aqcoe7G016000 Aqcoe7G016500 Aqcoe7G016700 Aqcoe7G016900
Aqcoe7G017000 Aqcoe7G017100 Aqcoe7G017200 Aqcoe7G017300 Aqcoe7G017500 Aqcoe7G017800 Aqcoe7G018000 Aqcoe7G018100 Aqcoe7G018300 Aqcoe7G018500 Aqcoe7G018600 Aqcoe7G018700 Aqcoe7G018900 Aqcoe7G019000 Aqcoe7G019100 Aqcoe7G019800 Aqcoe7G020000 Aqcoe7G020200 Aqcoe7G020500 Aqcoe7G020600 Aqcoe7G021100 Aqcoe7G021300 Aqcoe7G021500 Aqcoe7G021600 Aqcoe7G021700
Aqcoe7G021800 Aqcoe7G022500 Aqcoe7G023000 Aqcoe7G023200 Aqcoe7G023400 Aqcoe7G023600 Aqcoe7G023700 Aqcoe7G023800 Aqcoe7G024000 Aqcoe7G024100 Aqcoe7G024200 Aqcoe7G024300 Aqcoe7G024400 Aqcoe7G025000 Aqcoe7G025100 Aqcoe7G025200 Aqcoe7G025300 Aqcoe7G025900 Aqcoe7G026000 Aqcoe7G026100 Aqcoe7G026400 Aqcoe7G026500 Aqcoe7G026600 Aqcoe7G026700 Aqcoe7G026800
Aqcoe7G026900 Aqcoe7G027300 Aqcoe7G027600 Aqcoe7G027700 Aqcoe7G027800 Aqcoe7G028300 Aqcoe7G028500 Aqcoe7G028600 Aqcoe7G028700 Aqcoe7G028800 Aqcoe7G028900 Aqcoe7G029000 Aqcoe7G029600 Aqcoe7G029700 Aqcoe7G029800 Aqcoe7G030300 Aqcoe7G030700 Aqcoe7G030800 Aqcoe7G031000 Aqcoe7G031200 Aqcoe7G031300 Aqcoe7G031400 Aqcoe7G031500 Aqcoe7G031600 Aqcoe7G031800
Aqcoe7G032000 Aqcoe7G032400 Aqcoe7G032500 Aqcoe7G032600 Aqcoe7G032800 Aqcoe7G032900 Aqcoe7G033000 Aqcoe7G033400 Aqcoe7G033500 Aqcoe7G033600 Aqcoe7G033800 Aqcoe7G034000 Aqcoe7G034100 Aqcoe7G034300 Aqcoe7G034400 Aqcoe7G034700 Aqcoe7G034800 Aqcoe7G034900 Aqcoe7G035100 Aqcoe7G035300 Aqcoe7G035500 Aqcoe7G035800 Aqcoe7G036000 Aqcoe7G036200 Aqcoe7G036500
Aqcoe7G036600 Aqcoe7G036700 Aqcoe7G037000 Aqcoe7G037100 Aqcoe7G037900 Aqcoe7G038200 Aqcoe7G038300 Aqcoe7G038400 Aqcoe7G038500 Aqcoe7G038700 Aqcoe7G038900 Aqcoe7G039400 Aqcoe7G039600 Aqcoe7G039800 Aqcoe7G040200 Aqcoe7G040400 Aqcoe7G040800 Aqcoe7G041000 Aqcoe7G041200 Aqcoe7G041400 Aqcoe7G041700 Aqcoe7G041800 Aqcoe7G042100 Aqcoe7G042400 Aqcoe7G042500
Aqcoe7G042600 Aqcoe7G043000 Aqcoe7G043400 Aqcoe7G043700 Aqcoe7G043900 Aqcoe7G044100 Aqcoe7G044200 Aqcoe7G044400 Aqcoe7G044500 Aqcoe7G044800 Aqcoe7G045100 Aqcoe7G045200 Aqcoe7G045300 Aqcoe7G045600 Aqcoe7G045700 Aqcoe7G045900 Aqcoe7G046000 Aqcoe7G046200 Aqcoe7G046300 Aqcoe7G046600 Aqcoe7G047000 Aqcoe7G047100 Aqcoe7G047300 Aqcoe7G048000 Aqcoe7G048500
Aqcoe7G048800 Aqcoe7G049300 Aqcoe7G049800 Aqcoe7G049900 Aqcoe7G050000 Aqcoe7G050900 Aqcoe7G051000 Aqcoe7G051200 Aqcoe7G051400 Aqcoe7G051800 Aqcoe7G052000 Aqcoe7G052200 Aqcoe7G052800 Aqcoe7G052900 Aqcoe7G053000 Aqcoe7G053200 Aqcoe7G053300 Aqcoe7G053500 Aqcoe7G053600 Aqcoe7G053700 Aqcoe7G054100 Aqcoe7G054200 Aqcoe7G054300 Aqcoe7G055100 Aqcoe7G055500
Aqcoe7G055700 Aqcoe7G056300 Aqcoe7G056400 Aqcoe7G056500 Aqcoe7G057500 Aqcoe7G057800 Aqcoe7G058200 Aqcoe7G058500 Aqcoe7G058900 Aqcoe7G059200 Aqcoe7G059500 Aqcoe7G059600 Aqcoe7G059700 Aqcoe7G059800 Aqcoe7G059900 Aqcoe7G060200 Aqcoe7G060400 Aqcoe7G060600 Aqcoe7G060700 Aqcoe7G060900 Aqcoe7G061000 Aqcoe7G061100 Aqcoe7G061500 Aqcoe7G061600 Aqcoe7G062300
Aqcoe7G062400 Aqcoe7G062600 Aqcoe7G062800 Aqcoe7G062900 Aqcoe7G063000 Aqcoe7G063600 Aqcoe7G063800 Aqcoe7G063900 Aqcoe7G064000 Aqcoe7G064100 Aqcoe7G064200 Aqcoe7G064300 Aqcoe7G064400 Aqcoe7G064600 Aqcoe7G064700 Aqcoe7G064800 Aqcoe7G064900 Aqcoe7G065100 Aqcoe7G065300 Aqcoe7G065500 Aqcoe7G065600 Aqcoe7G066000 Aqcoe7G066300 Aqcoe7G066700 Aqcoe7G066800
Aqcoe7G066900 Aqcoe7G067000 Aqcoe7G067300 Aqcoe7G067500 Aqcoe7G067600 Aqcoe7G067800 Aqcoe7G068000 Aqcoe7G068300 Aqcoe7G068400 Aqcoe7G069000 Aqcoe7G069100 Aqcoe7G069300 Aqcoe7G070000 Aqcoe7G070100 Aqcoe7G070800 Aqcoe7G071000 Aqcoe7G071200 Aqcoe7G071400 Aqcoe7G071500 Aqcoe7G071600 Aqcoe7G071700 Aqcoe7G071900 Aqcoe7G072000 Aqcoe7G072100 Aqcoe7G072200
Aqcoe7G072500 Aqcoe7G072700 Aqcoe7G072800 Aqcoe7G072900 Aqcoe7G073100 Aqcoe7G073500 Aqcoe7G074000 Aqcoe7G074200 Aqcoe7G074900 Aqcoe7G075000 Aqcoe7G075100 Aqcoe7G076000 Aqcoe7G076100 Aqcoe7G076200 Aqcoe7G076300 Aqcoe7G076500 Aqcoe7G076800 Aqcoe7G077000 Aqcoe7G077100 Aqcoe7G077600 Aqcoe7G078100 Aqcoe7G078200 Aqcoe7G078300 Aqcoe7G078400 Aqcoe7G078500
Aqcoe7G078900 Aqcoe7G079200 Aqcoe7G079300 Aqcoe7G079400 Aqcoe7G079800 Aqcoe7G079900 Aqcoe7G080200 Aqcoe7G080300 Aqcoe7G080400 Aqcoe7G080900 Aqcoe7G081000 Aqcoe7G081700 Aqcoe7G082000 Aqcoe7G082100 Aqcoe7G082500 Aqcoe7G082600 Aqcoe7G082700 Aqcoe7G082800 Aqcoe7G082900 Aqcoe7G083300 Aqcoe7G083400 Aqcoe7G083600 Aqcoe7G083700 Aqcoe7G083900 Aqcoe7G084100
Aqcoe7G084200 Aqcoe7G084300 Aqcoe7G084900 Aqcoe7G085000 Aqcoe7G085100 Aqcoe7G085200 Aqcoe7G085300 Aqcoe7G086100 Aqcoe7G086200 Aqcoe7G086300 Aqcoe7G086400 Aqcoe7G086600 Aqcoe7G086700 Aqcoe7G086900 Aqcoe7G087100 Aqcoe7G087500 Aqcoe7G087600 Aqcoe7G087700 Aqcoe7G087800 Aqcoe7G087900 Aqcoe7G088000 Aqcoe7G088200 Aqcoe7G088400 Aqcoe7G088700 Aqcoe7G089600
Aqcoe7G089800 Aqcoe7G090500 Aqcoe7G091100 Aqcoe7G091300 Aqcoe7G091400 Aqcoe7G091500 Aqcoe7G091700 Aqcoe7G092000 Aqcoe7G092400 Aqcoe7G092700 Aqcoe7G092800 Aqcoe7G092900 Aqcoe7G093000 Aqcoe7G093100 Aqcoe7G093200 Aqcoe7G093300 Aqcoe7G093400 Aqcoe7G093600 Aqcoe7G093800 Aqcoe7G094000 Aqcoe7G094100 Aqcoe7G094300 Aqcoe7G094900 Aqcoe7G095000 Aqcoe7G095100
Aqcoe7G095200 Aqcoe7G095500 Aqcoe7G095700 Aqcoe7G096600 Aqcoe7G096700 Aqcoe7G097000 Aqcoe7G097500 Aqcoe7G097700 Aqcoe7G097800 Aqcoe7G097900 Aqcoe7G098000 Aqcoe7G098200 Aqcoe7G098500 Aqcoe7G098900 Aqcoe7G099000 Aqcoe7G099100 Aqcoe7G099600 Aqcoe7G099700 Aqcoe7G099800 Aqcoe7G099900 Aqcoe7G100100 Aqcoe7G100200 Aqcoe7G100400 Aqcoe7G100500 Aqcoe7G100600
Aqcoe7G100700 Aqcoe7G100800 Aqcoe7G101000 Aqcoe7G101100 Aqcoe7G101200 Aqcoe7G101300 Aqcoe7G101500 Aqcoe7G101600 Aqcoe7G101900 Aqcoe7G102100 Aqcoe7G102300 Aqcoe7G102400 Aqcoe7G102700 Aqcoe7G103400 Aqcoe7G104200 Aqcoe7G104300 Aqcoe7G104400 Aqcoe7G105000 Aqcoe7G105400 Aqcoe7G105900 Aqcoe7G106000 Aqcoe7G106200 Aqcoe7G106300 Aqcoe7G107000 Aqcoe7G107100
Aqcoe7G107300 Aqcoe7G107500 Aqcoe7G107600 Aqcoe7G107900 Aqcoe7G108200 Aqcoe7G108600 Aqcoe7G108800 Aqcoe7G108900 Aqcoe7G109000 Aqcoe7G109200 Aqcoe7G109500 Aqcoe7G109600 Aqcoe7G109700 Aqcoe7G109800 Aqcoe7G109900 Aqcoe7G110200 Aqcoe7G110300 Aqcoe7G110600 Aqcoe7G110900 Aqcoe7G111000 Aqcoe7G111200 Aqcoe7G111300 Aqcoe7G111700 Aqcoe7G111900 Aqcoe7G112500
Aqcoe7G112900 Aqcoe7G113400 Aqcoe7G113600 Aqcoe7G114100 Aqcoe7G114400 Aqcoe7G114600 Aqcoe7G114900 Aqcoe7G115200 Aqcoe7G115400 Aqcoe7G116200 Aqcoe7G116300 Aqcoe7G116400 Aqcoe7G116700 Aqcoe7G116800 Aqcoe7G117100 Aqcoe7G117300 Aqcoe7G117400 Aqcoe7G117500 Aqcoe7G117600 Aqcoe7G118300 Aqcoe7G118500 Aqcoe7G119200 Aqcoe7G119300 Aqcoe7G119400 Aqcoe7G119500
Aqcoe7G121000 Aqcoe7G121200 Aqcoe7G121300 Aqcoe7G121500 Aqcoe7G121900 Aqcoe7G122000 Aqcoe7G122200 Aqcoe7G122400 Aqcoe7G122600 Aqcoe7G122900 Aqcoe7G123300 Aqcoe7G123500 Aqcoe7G123600 Aqcoe7G123700 Aqcoe7G123800 Aqcoe7G124000 Aqcoe7G124300 Aqcoe7G124800 Aqcoe7G124900 Aqcoe7G125000 Aqcoe7G125200 Aqcoe7G125300 Aqcoe7G125500 Aqcoe7G125700 Aqcoe7G125900
Aqcoe7G126300 Aqcoe7G126400 Aqcoe7G126500 Aqcoe7G126600 Aqcoe7G126900 Aqcoe7G127000 Aqcoe7G127100 Aqcoe7G127500 Aqcoe7G127800 Aqcoe7G127900 Aqcoe7G128000 Aqcoe7G128500 Aqcoe7G128600 Aqcoe7G129100 Aqcoe7G129200 Aqcoe7G129300 Aqcoe7G129400 Aqcoe7G129600 Aqcoe7G129800 Aqcoe7G130100 Aqcoe7G130200 Aqcoe7G130800 Aqcoe7G131100 Aqcoe7G131600 Aqcoe7G132200
Aqcoe7G132600 Aqcoe7G132800 Aqcoe7G132900 Aqcoe7G133000 Aqcoe7G133400 Aqcoe7G133500 Aqcoe7G133800 Aqcoe7G134100 Aqcoe7G134300 Aqcoe7G135000 Aqcoe7G135400 Aqcoe7G135700 Aqcoe7G135800 Aqcoe7G135900 Aqcoe7G136100 Aqcoe7G136300 Aqcoe7G136700 Aqcoe7G136800 Aqcoe7G137000 Aqcoe7G137300 Aqcoe7G137600 Aqcoe7G137700 Aqcoe7G137800 Aqcoe7G138400 Aqcoe7G138800
Aqcoe7G138900 Aqcoe7G139000 Aqcoe7G139400 Aqcoe7G139500 Aqcoe7G139900 Aqcoe7G140000 Aqcoe7G141000 Aqcoe7G141100 Aqcoe7G141600 Aqcoe7G141700 Aqcoe7G142200 Aqcoe7G142300 Aqcoe7G142400 Aqcoe7G142500 Aqcoe7G142900 Aqcoe7G143000 Aqcoe7G143100 Aqcoe7G143200 Aqcoe7G143500 Aqcoe7G143700 Aqcoe7G143900 Aqcoe7G144100 Aqcoe7G144200 Aqcoe7G144300 Aqcoe7G144400
Aqcoe7G144800 Aqcoe7G145100 Aqcoe7G145300 Aqcoe7G145400 Aqcoe7G145800 Aqcoe7G145900 Aqcoe7G146200 Aqcoe7G146500 Aqcoe7G146600 Aqcoe7G146700 Aqcoe7G146800 Aqcoe7G146900 Aqcoe7G147000 Aqcoe7G147200 Aqcoe7G147300 Aqcoe7G147400 Aqcoe7G147500 Aqcoe7G147800 Aqcoe7G148400 Aqcoe7G148500 Aqcoe7G148800 Aqcoe7G148900 Aqcoe7G149000 Aqcoe7G149600 Aqcoe7G150100
Aqcoe7G150200 Aqcoe7G150400 Aqcoe7G150600 Aqcoe7G150700 Aqcoe7G150800 Aqcoe7G150900 Aqcoe7G151200 Aqcoe7G151300 Aqcoe7G151400 Aqcoe7G151500 Aqcoe7G151700 Aqcoe7G151800 Aqcoe7G151900 Aqcoe7G152000 Aqcoe7G152100 Aqcoe7G152300 Aqcoe7G152600 Aqcoe7G153200 Aqcoe7G153700 Aqcoe7G154000 Aqcoe7G154100 Aqcoe7G154200 Aqcoe7G154300 Aqcoe7G154600 Aqcoe7G154900
Aqcoe7G155300 Aqcoe7G155700 Aqcoe7G155900 Aqcoe7G156400 Aqcoe7G156600 Aqcoe7G156700 Aqcoe7G156900 Aqcoe7G157000 Aqcoe7G157300 Aqcoe7G157600 Aqcoe7G157700 Aqcoe7G157900 Aqcoe7G158000 Aqcoe7G158300 Aqcoe7G158600 Aqcoe7G158700 Aqcoe7G159800 Aqcoe7G160300 Aqcoe7G160400 Aqcoe7G160700 Aqcoe7G161000 Aqcoe7G161300 Aqcoe7G161400 Aqcoe7G161700 Aqcoe7G161900
Aqcoe7G162800 Aqcoe7G162900 Aqcoe7G163000 Aqcoe7G163100 Aqcoe7G163200 Aqcoe7G163300 Aqcoe7G163500 Aqcoe7G164000 Aqcoe7G164200 Aqcoe7G164300 Aqcoe7G164600 Aqcoe7G164800 Aqcoe7G165100 Aqcoe7G165200 Aqcoe7G165300 Aqcoe7G165500 Aqcoe7G165600 Aqcoe7G165700 Aqcoe7G166000 Aqcoe7G166200 Aqcoe7G166300 Aqcoe7G166800 Aqcoe7G166900 Aqcoe7G167400 Aqcoe7G167500
Aqcoe7G167700 Aqcoe7G167800 Aqcoe7G168000 Aqcoe7G168400 Aqcoe7G168500 Aqcoe7G168600 Aqcoe7G168700 Aqcoe7G169000 Aqcoe7G169200 Aqcoe7G169400 Aqcoe7G169600 Aqcoe7G169700 Aqcoe7G169800 Aqcoe7G169900 Aqcoe7G170000 Aqcoe7G170100 Aqcoe7G170400 Aqcoe7G170500 Aqcoe7G170700 Aqcoe7G170900 Aqcoe7G171100 Aqcoe7G171300 Aqcoe7G171500 Aqcoe7G171600 Aqcoe7G172100
Aqcoe7G172300 Aqcoe7G172400 Aqcoe7G172500 Aqcoe7G172600 Aqcoe7G173500 Aqcoe7G173900 Aqcoe7G174200 Aqcoe7G174400 Aqcoe7G174800 Aqcoe7G175000 Aqcoe7G175600 Aqcoe7G175700 Aqcoe7G175800 Aqcoe7G176100 Aqcoe7G176400 Aqcoe7G176500 Aqcoe7G176600 Aqcoe7G176700 Aqcoe7G176900 Aqcoe7G177200 Aqcoe7G177400 Aqcoe7G177600 Aqcoe7G177700 Aqcoe7G177900 Aqcoe7G178100
Aqcoe7G178300 Aqcoe7G178400 Aqcoe7G178600 Aqcoe7G179100 Aqcoe7G179600 Aqcoe7G179800 Aqcoe7G179900 Aqcoe7G180000 Aqcoe7G180100 Aqcoe7G180200 Aqcoe7G180500 Aqcoe7G180900 Aqcoe7G181000 Aqcoe7G181100 Aqcoe7G181200 Aqcoe7G181500 Aqcoe7G181700 Aqcoe7G181900 Aqcoe7G182000 Aqcoe7G182200 Aqcoe7G182400 Aqcoe7G182700 Aqcoe7G182800 Aqcoe7G183400 Aqcoe7G183500
Aqcoe7G184100 Aqcoe7G184300 Aqcoe7G184400 Aqcoe7G184500 Aqcoe7G185000 Aqcoe7G185100 Aqcoe7G185200 Aqcoe7G185300 Aqcoe7G186200 Aqcoe7G186300 Aqcoe7G186400 Aqcoe7G186500 Aqcoe7G186600 Aqcoe7G186700 Aqcoe7G187600 Aqcoe7G187900 Aqcoe7G188100 Aqcoe7G188400 Aqcoe7G188600 Aqcoe7G188700 Aqcoe7G188800 Aqcoe7G189000 Aqcoe7G189300 Aqcoe7G189500 Aqcoe7G190000
Aqcoe7G190500 Aqcoe7G190800 Aqcoe7G190900 Aqcoe7G191000 Aqcoe7G191700 Aqcoe7G192300 Aqcoe7G192400 Aqcoe7G192500 Aqcoe7G192700 Aqcoe7G192900 Aqcoe7G193000 Aqcoe7G193100 Aqcoe7G193500 Aqcoe7G193800 Aqcoe7G194000 Aqcoe7G194400 Aqcoe7G194700 Aqcoe7G194800 Aqcoe7G195000 Aqcoe7G195200 Aqcoe7G195800 Aqcoe7G196000 Aqcoe7G196200 Aqcoe7G196300 Aqcoe7G196400
Aqcoe7G196500 Aqcoe7G196700 Aqcoe7G196800 Aqcoe7G196900 Aqcoe7G197000 Aqcoe7G197700 Aqcoe7G198200 Aqcoe7G198500 Aqcoe7G199000 Aqcoe7G200300 Aqcoe7G200600 Aqcoe7G200700 Aqcoe7G200800 Aqcoe7G200900 Aqcoe7G201100 Aqcoe7G201400 Aqcoe7G201600 Aqcoe7G202000 Aqcoe7G202200 Aqcoe7G202600 Aqcoe7G202900 Aqcoe7G203100 Aqcoe7G204200 Aqcoe7G204300 Aqcoe7G204400
Aqcoe7G204500 Aqcoe7G205100 Aqcoe7G205900 Aqcoe7G206000 Aqcoe7G206400 Aqcoe7G206700 Aqcoe7G206800 Aqcoe7G207500 Aqcoe7G207900 Aqcoe7G208000 Aqcoe7G208700 Aqcoe7G208800 Aqcoe7G208900 Aqcoe7G209200 Aqcoe7G209300 Aqcoe7G209400 Aqcoe7G209600 Aqcoe7G210200 Aqcoe7G210300 Aqcoe7G210800 Aqcoe7G211100 Aqcoe7G211200 Aqcoe7G211700 Aqcoe7G211800 Aqcoe7G212100
Aqcoe7G212200 Aqcoe7G212400 Aqcoe7G213000 Aqcoe7G213200 Aqcoe7G213500 Aqcoe7G214200 Aqcoe7G214600 Aqcoe7G214900 Aqcoe7G215400 Aqcoe7G215500 Aqcoe7G215800 Aqcoe7G216200 Aqcoe7G216800 Aqcoe7G217600 Aqcoe7G217700 Aqcoe7G217800 Aqcoe7G218200 Aqcoe7G218700 Aqcoe7G219500 Aqcoe7G220200 Aqcoe7G220600 Aqcoe7G220900 Aqcoe7G221300 Aqcoe7G221700 Aqcoe7G221900
Aqcoe7G222000 Aqcoe7G222100 Aqcoe7G222200 Aqcoe7G223200 Aqcoe7G223900 Aqcoe7G224000 Aqcoe7G225000 Aqcoe7G225500 Aqcoe7G225800 Aqcoe7G225900 Aqcoe7G226400 Aqcoe7G226500 Aqcoe7G226700 Aqcoe7G227300 Aqcoe7G228200 Aqcoe7G229000 Aqcoe7G230200 Aqcoe7G230900 Aqcoe7G231000 Aqcoe7G231400 Aqcoe7G231500 Aqcoe7G231700 Aqcoe7G231800 Aqcoe7G232300 Aqcoe7G232500
Aqcoe7G232600 Aqcoe7G233000 Aqcoe7G233500 Aqcoe7G233800 Aqcoe7G234000 Aqcoe7G234500 Aqcoe7G234600 Aqcoe7G234700 Aqcoe7G234900 Aqcoe7G235000 Aqcoe7G235100 Aqcoe7G235200 Aqcoe7G235300 Aqcoe7G235400 Aqcoe7G236000 Aqcoe7G236200 Aqcoe7G236300 Aqcoe7G236400 Aqcoe7G236500 Aqcoe7G236700 Aqcoe7G236800 Aqcoe7G237000 Aqcoe7G237400 Aqcoe7G237600 Aqcoe7G237700
Aqcoe7G237800 Aqcoe7G237900 Aqcoe7G238100 Aqcoe7G238500 Aqcoe7G239000 Aqcoe7G239100 Aqcoe7G239400 Aqcoe7G239600 Aqcoe7G239700 Aqcoe7G240300 Aqcoe7G240500 Aqcoe7G240600 Aqcoe7G240700 Aqcoe7G240900 Aqcoe7G241100 Aqcoe7G241500 Aqcoe7G241800 Aqcoe7G242100 Aqcoe7G242200 Aqcoe7G242300 Aqcoe7G242600 Aqcoe7G243100 Aqcoe7G243300 Aqcoe7G243400 Aqcoe7G244200
Aqcoe7G244500 Aqcoe7G244700 Aqcoe7G244800 Aqcoe7G245600 Aqcoe7G245700 Aqcoe7G245800 Aqcoe7G245900 Aqcoe7G246000 Aqcoe7G246200 Aqcoe7G246300 Aqcoe7G246800 Aqcoe7G247000 Aqcoe7G247100 Aqcoe7G247300 Aqcoe7G247400 Aqcoe7G247700 Aqcoe7G248100 Aqcoe7G248200 Aqcoe7G248300 Aqcoe7G248400 Aqcoe7G248500 Aqcoe7G248600 Aqcoe7G248700 Aqcoe7G248800 Aqcoe7G249000
Aqcoe7G249200 Aqcoe7G249300 Aqcoe7G249600 Aqcoe7G249700 Aqcoe7G249800 Aqcoe7G250000 Aqcoe7G250100 Aqcoe7G250200 Aqcoe7G250900 Aqcoe7G251300 Aqcoe7G251700 Aqcoe7G252000 Aqcoe7G252300 Aqcoe7G252700 Aqcoe7G252900 Aqcoe7G253000 Aqcoe7G253100 Aqcoe7G253200 Aqcoe7G253300 Aqcoe7G253500 Aqcoe7G253600 Aqcoe7G253900 Aqcoe7G254100 Aqcoe7G254200 Aqcoe7G254600
Aqcoe7G255500 Aqcoe7G255600 Aqcoe7G255800 Aqcoe7G255900 Aqcoe7G256500 Aqcoe7G256800 Aqcoe7G257900 Aqcoe7G258100 Aqcoe7G258200 Aqcoe7G258400 Aqcoe7G258500 Aqcoe7G258600 Aqcoe7G259100 Aqcoe7G259200 Aqcoe7G259300 Aqcoe7G259500 Aqcoe7G260100 Aqcoe7G260400 Aqcoe7G260600 Aqcoe7G260700 Aqcoe7G261300 Aqcoe7G261500 Aqcoe7G261600 Aqcoe7G261700 Aqcoe7G262000
Aqcoe7G262100 Aqcoe7G262200 Aqcoe7G262400 Aqcoe7G262700 Aqcoe7G262900 Aqcoe7G263000 Aqcoe7G263100 Aqcoe7G263400 Aqcoe7G263500 Aqcoe7G263700 Aqcoe7G263900 Aqcoe7G264000 Aqcoe7G264100 Aqcoe7G264300 Aqcoe7G264400 Aqcoe7G264600 Aqcoe7G264900 Aqcoe7G265200 Aqcoe7G265300 Aqcoe7G266100 Aqcoe7G266500 Aqcoe7G266800 Aqcoe7G266900 Aqcoe7G267000 Aqcoe7G267100
Aqcoe7G267600 Aqcoe7G267800 Aqcoe7G268300 Aqcoe7G268400 Aqcoe7G268500 Aqcoe7G268700 Aqcoe7G269000 Aqcoe7G269200 Aqcoe7G269300 Aqcoe7G269500 Aqcoe7G269700 Aqcoe7G269800 Aqcoe7G270100 Aqcoe7G270200 Aqcoe7G270500 Aqcoe7G270600 Aqcoe7G271300 Aqcoe7G271700 Aqcoe7G271800 Aqcoe7G271900 Aqcoe7G272300 Aqcoe7G272800 Aqcoe7G273000 Aqcoe7G273200 Aqcoe7G273300
Aqcoe7G274300 Aqcoe7G275000 Aqcoe7G275500 Aqcoe7G275700 Aqcoe7G275900 Aqcoe7G276200 Aqcoe7G276300 Aqcoe7G276400 Aqcoe7G276500 Aqcoe7G276900 Aqcoe7G277300 Aqcoe7G277400 Aqcoe7G278300 Aqcoe7G278600 Aqcoe7G278700 Aqcoe7G278900 Aqcoe7G279000 Aqcoe7G279100 Aqcoe7G279200 Aqcoe7G279700 Aqcoe7G279800 Aqcoe7G280000 Aqcoe7G280100 Aqcoe7G280300 Aqcoe7G280500
Aqcoe7G281300 Aqcoe7G281600 Aqcoe7G281700 Aqcoe7G281900 Aqcoe7G283200 Aqcoe7G283500 Aqcoe7G283600 Aqcoe7G283700 Aqcoe7G283800 Aqcoe7G283900 Aqcoe7G284000 Aqcoe7G284200 Aqcoe7G284300 Aqcoe7G284400 Aqcoe7G284500 Aqcoe7G284600 Aqcoe7G284700 Aqcoe7G285300 Aqcoe7G285500 Aqcoe7G285600 Aqcoe7G285900 Aqcoe7G286000 Aqcoe7G286100 Aqcoe7G286200 Aqcoe7G286300
Aqcoe7G286400 Aqcoe7G286700 Aqcoe7G286800 Aqcoe7G286900 Aqcoe7G287300 Aqcoe7G287400 Aqcoe7G287500 Aqcoe7G287800 Aqcoe7G288100 Aqcoe7G288200 Aqcoe7G288300 Aqcoe7G288700 Aqcoe7G288900 Aqcoe7G289700 Aqcoe7G289800 Aqcoe7G289900 Aqcoe7G290100 Aqcoe7G290400 Aqcoe7G290500 Aqcoe7G290800 Aqcoe7G291000 Aqcoe7G291100 Aqcoe7G291400 Aqcoe7G291600 Aqcoe7G291700
Aqcoe7G291800 Aqcoe7G292000 Aqcoe7G292100 Aqcoe7G292200 Aqcoe7G292700 Aqcoe7G292800 Aqcoe7G293100 Aqcoe7G293200 Aqcoe7G293400 Aqcoe7G293600 Aqcoe7G293700 Aqcoe7G293800 Aqcoe7G294200 Aqcoe7G294300 Aqcoe7G294400 Aqcoe7G294500 Aqcoe7G294600 Aqcoe7G294900 Aqcoe7G295200 Aqcoe7G295300 Aqcoe7G295400 Aqcoe7G295600 Aqcoe7G295700 Aqcoe7G295900 Aqcoe7G296300
Aqcoe7G296400 Aqcoe7G296500 Aqcoe7G296600 Aqcoe7G296900 Aqcoe7G297100 Aqcoe7G297200 Aqcoe7G297600 Aqcoe7G297700 Aqcoe7G297800 Aqcoe7G298400 Aqcoe7G298500 Aqcoe7G298800 Aqcoe7G299300 Aqcoe7G299500 Aqcoe7G299700 Aqcoe7G299800 Aqcoe7G300500 Aqcoe7G300700 Aqcoe7G301300 Aqcoe7G301700 Aqcoe7G301800 Aqcoe7G301900 Aqcoe7G302000 Aqcoe7G302200 Aqcoe7G302600
Aqcoe7G302700 Aqcoe7G303000 Aqcoe7G303200 Aqcoe7G303300 Aqcoe7G303700 Aqcoe7G303800 Aqcoe7G304000 Aqcoe7G304400 Aqcoe7G304600 Aqcoe7G304900 Aqcoe7G305100 Aqcoe7G305200 Aqcoe7G305400 Aqcoe7G305700 Aqcoe7G306300 Aqcoe7G306800 Aqcoe7G306900 Aqcoe7G307000 Aqcoe7G307100 Aqcoe7G307400 Aqcoe7G307600 Aqcoe7G307800 Aqcoe7G307900 Aqcoe7G308100 Aqcoe7G308300
Aqcoe7G308500 Aqcoe7G308700 Aqcoe7G308900 Aqcoe7G309000 Aqcoe7G309400 Aqcoe7G309500 Aqcoe7G309600 Aqcoe7G309700 Aqcoe7G310300 Aqcoe7G310700 Aqcoe7G310900 Aqcoe7G311600 Aqcoe7G311800 Aqcoe7G312200 Aqcoe7G312300 Aqcoe7G312400 Aqcoe7G312500 Aqcoe7G313000 Aqcoe7G313200 Aqcoe7G313300 Aqcoe7G313400 Aqcoe7G314200 Aqcoe7G314300 Aqcoe7G314500 Aqcoe7G314700
Aqcoe7G315000 Aqcoe7G315300 Aqcoe7G315400 Aqcoe7G315900 Aqcoe7G316200 Aqcoe7G316500 Aqcoe7G316600 Aqcoe7G316800 Aqcoe7G316900 Aqcoe7G317400 Aqcoe7G317500 Aqcoe7G317800 Aqcoe7G318100 Aqcoe7G318200 Aqcoe7G318300 Aqcoe7G318400 Aqcoe7G318800 Aqcoe7G319000 Aqcoe7G319200 Aqcoe7G319400 Aqcoe7G319700 Aqcoe7G320200 Aqcoe7G320300 Aqcoe7G320400 Aqcoe7G320600
Aqcoe7G320800 Aqcoe7G321100 Aqcoe7G321300 Aqcoe7G321800 Aqcoe7G321900 Aqcoe7G322000 Aqcoe7G322100 Aqcoe7G322500 Aqcoe7G322600 Aqcoe7G322700 Aqcoe7G323100 Aqcoe7G323600 Aqcoe7G323700 Aqcoe7G324200 Aqcoe7G324500 Aqcoe7G324600 Aqcoe7G324700 Aqcoe7G325200 Aqcoe7G325600 Aqcoe7G326500 Aqcoe7G328300 Aqcoe7G328400 Aqcoe7G328800 Aqcoe7G328900 Aqcoe7G329700
Aqcoe7G329800 Aqcoe7G330000 Aqcoe7G330500 Aqcoe7G330800 Aqcoe7G330900 Aqcoe7G331200 Aqcoe7G331400 Aqcoe7G331600 Aqcoe7G331800 Aqcoe7G332000 Aqcoe7G332200 Aqcoe7G332300 Aqcoe7G333200 Aqcoe7G333300 Aqcoe7G333500 Aqcoe7G333600 Aqcoe7G333700 Aqcoe7G333900 Aqcoe7G334000 Aqcoe7G334100 Aqcoe7G334300 Aqcoe7G334400 Aqcoe7G334800 Aqcoe7G334900 Aqcoe7G335100
Aqcoe7G335300 Aqcoe7G335400 Aqcoe7G335700 Aqcoe7G335900 Aqcoe7G336700 Aqcoe7G337000 Aqcoe7G337300 Aqcoe7G338000 Aqcoe7G338200 Aqcoe7G338300 Aqcoe7G338400 Aqcoe7G338500 Aqcoe7G338700 Aqcoe7G338800 Aqcoe7G339400 Aqcoe7G339700 Aqcoe7G339900 Aqcoe7G340100 Aqcoe7G340200 Aqcoe7G340300 Aqcoe7G340500 Aqcoe7G340800 Aqcoe7G340900 Aqcoe7G341000 Aqcoe7G341200
Aqcoe7G341400 Aqcoe7G341600 Aqcoe7G342200 Aqcoe7G343000 Aqcoe7G343100 Aqcoe7G343200 Aqcoe7G343300 Aqcoe7G343400 Aqcoe7G343800 Aqcoe7G343900 Aqcoe7G344400 Aqcoe7G344900 Aqcoe7G345100 Aqcoe7G345200 Aqcoe7G345800 Aqcoe7G345900 Aqcoe7G346000 Aqcoe7G346100 Aqcoe7G346400 Aqcoe7G346900 Aqcoe7G347400 Aqcoe7G347500 Aqcoe7G347800 Aqcoe7G348100 Aqcoe7G348200
Aqcoe7G348300 Aqcoe7G348700 Aqcoe7G349000 Aqcoe7G349100 Aqcoe7G349200 Aqcoe7G349400 Aqcoe7G349600 Aqcoe7G349900 Aqcoe7G350000 Aqcoe7G350200 Aqcoe7G350400 Aqcoe7G350600 Aqcoe7G350800 Aqcoe7G351100 Aqcoe7G351200 Aqcoe7G351400 Aqcoe7G351900 Aqcoe7G352300 Aqcoe7G352600 Aqcoe7G352900 Aqcoe7G353000 Aqcoe7G353100 Aqcoe7G353500 Aqcoe7G354300 Aqcoe7G354500
Aqcoe7G354700 Aqcoe7G354800 Aqcoe7G354900 Aqcoe7G355100 Aqcoe7G355300 Aqcoe7G355400 Aqcoe7G355500 Aqcoe7G355600 Aqcoe7G355900 Aqcoe7G356000 Aqcoe7G356300 Aqcoe7G356600 Aqcoe7G356700 Aqcoe7G356900 Aqcoe7G357000 Aqcoe7G357100 Aqcoe7G357400 Aqcoe7G357500 Aqcoe7G357800 Aqcoe7G357900 Aqcoe7G358100 Aqcoe7G358200 Aqcoe7G358700 Aqcoe7G359100 Aqcoe7G360200
Aqcoe7G360300 Aqcoe7G360400 Aqcoe7G360900 Aqcoe7G361000 Aqcoe7G361200 Aqcoe7G361700 Aqcoe7G361900 Aqcoe7G362200 Aqcoe7G362400 Aqcoe7G362700 Aqcoe7G362900 Aqcoe7G363400 Aqcoe7G363500 Aqcoe7G363600 Aqcoe7G364100 Aqcoe7G364200 Aqcoe7G364300 Aqcoe7G364400 Aqcoe7G364500 Aqcoe7G364900 Aqcoe7G365400 Aqcoe7G365500 Aqcoe7G365600 Aqcoe7G365700 Aqcoe7G366400
Aqcoe7G366500 Aqcoe7G366900 Aqcoe7G367300 Aqcoe7G367400 Aqcoe7G367600 Aqcoe7G367700 Aqcoe7G368100 Aqcoe7G368600 Aqcoe7G368800 Aqcoe7G369000 Aqcoe7G369300 Aqcoe7G369400 Aqcoe7G369600 Aqcoe7G369700 Aqcoe7G369900 Aqcoe7G370000 Aqcoe7G370700 Aqcoe7G370800 Aqcoe7G370900 Aqcoe7G371000 Aqcoe7G371100 Aqcoe7G371200 Aqcoe7G371400 Aqcoe7G371500 Aqcoe7G371600
Aqcoe7G371700 Aqcoe7G371800 Aqcoe7G371900 Aqcoe7G372000 Aqcoe7G372200 Aqcoe7G372500 Aqcoe7G372600 Aqcoe7G372700 Aqcoe7G373000 Aqcoe7G373500 Aqcoe7G373800 Aqcoe7G374000 Aqcoe7G374500 Aqcoe7G374600 Aqcoe7G375100 Aqcoe7G375200 Aqcoe7G375300 Aqcoe7G375400 Aqcoe7G375500 Aqcoe7G375600 Aqcoe7G375700 Aqcoe7G376000 Aqcoe7G376400 Aqcoe7G376700 Aqcoe7G377200
Aqcoe7G377400 Aqcoe7G377900 Aqcoe7G378100 Aqcoe7G378400 Aqcoe7G378600 Aqcoe7G379200 Aqcoe7G379300 Aqcoe7G379400 Aqcoe7G379600 Aqcoe7G379800 Aqcoe7G379900 Aqcoe7G380300 Aqcoe7G380500 Aqcoe7G380700 Aqcoe7G381100 Aqcoe7G381500 Aqcoe7G381700 Aqcoe7G381800 Aqcoe7G382000 Aqcoe7G382100 Aqcoe7G382500 Aqcoe7G382600 Aqcoe7G382700 Aqcoe7G382800 Aqcoe7G383400
Aqcoe7G383500 Aqcoe7G383600 Aqcoe7G383800 Aqcoe7G383900 Aqcoe7G384100 Aqcoe7G384200 Aqcoe7G384400 Aqcoe7G384500 Aqcoe7G384800 Aqcoe7G385100 Aqcoe7G385300 Aqcoe7G385400 Aqcoe7G385500 Aqcoe7G385900 Aqcoe7G386300 Aqcoe7G386400 Aqcoe7G386700 Aqcoe7G386800 Aqcoe7G387100 Aqcoe7G387700 Aqcoe7G388000 Aqcoe7G388100 Aqcoe7G388300 Aqcoe7G388400 Aqcoe7G388500
Aqcoe7G388600 Aqcoe7G388700 Aqcoe7G389400 Aqcoe7G389800 Aqcoe7G390400 Aqcoe7G390800 Aqcoe7G390900 Aqcoe7G391000 Aqcoe7G391500 Aqcoe7G391600 Aqcoe7G391700 Aqcoe7G392200 Aqcoe7G392400 Aqcoe7G393100 Aqcoe7G393200 Aqcoe7G393300 Aqcoe7G393400 Aqcoe7G393500 Aqcoe7G393700 Aqcoe7G393800 Aqcoe7G394000 Aqcoe7G394200 Aqcoe7G395100 Aqcoe7G395200 Aqcoe7G395400
Aqcoe7G395500 Aqcoe7G395900 Aqcoe7G396200 Aqcoe7G396300 Aqcoe7G396400 Aqcoe7G397000 Aqcoe7G397400 Aqcoe7G397700 Aqcoe7G397800 Aqcoe7G398000 Aqcoe7G398200 Aqcoe7G398600 Aqcoe7G398800 Aqcoe7G398900 Aqcoe7G399300 Aqcoe7G399600 Aqcoe7G400200 Aqcoe7G400300 Aqcoe7G400400 Aqcoe7G400900 Aqcoe7G401000 Aqcoe7G401400 Aqcoe7G401500 Aqcoe7G402000 Aqcoe7G402300
Aqcoe7G402600 Aqcoe7G402700 Aqcoe7G403000 Aqcoe7G403100 Aqcoe7G403200 Aqcoe7G403300 Aqcoe7G403400 Aqcoe7G404300 Aqcoe7G404400 Aqcoe7G404500 Aqcoe7G404600 Aqcoe7G405000 Aqcoe7G405500 Aqcoe7G405800 Aqcoe7G405900 Aqcoe7G406500 Aqcoe7G406600 Aqcoe7G406700 Aqcoe7G406800 Aqcoe7G406900 Aqcoe7G407300 Aqcoe7G407700 Aqcoe7G408100 Aqcoe7G408300 Aqcoe7G408600
Aqcoe7G408700 Aqcoe7G408800 Aqcoe7G409100 Aqcoe7G409200 Aqcoe7G409500 Aqcoe7G409600 Aqcoe7G409700 Aqcoe7G409900 Aqcoe7G410100 Aqcoe7G410400 Aqcoe7G410500 Aqcoe7G411200 Aqcoe7G411300 Aqcoe7G411400 Aqcoe7G411600 Aqcoe7G411700 Aqcoe7G412400 Aqcoe7G412900 Aqcoe7G413100 Aqcoe7G413300 Aqcoe7G414200 Aqcoe7G414300 Aqcoe7G414400 Aqcoe7G414500 Aqcoe7G414600
Aqcoe7G414800 Aqcoe7G414900 Aqcoe7G415100 Aqcoe7G415200 Aqcoe7G415300 Aqcoe7G415500 Aqcoe7G416200 Aqcoe7G416300 Aqcoe7G416500 Aqcoe7G416700 Aqcoe7G416800 Aqcoe7G417100 Aqcoe7G417200 Aqcoe7G418300 Aqcoe7G418600 Aqcoe7G418700 Aqcoe7G418800 Aqcoe7G418900 Aqcoe7G419000 Aqcoe7G419200 Aqcoe7G419300 Aqcoe7G419700 Aqcoe7G420100 Aqcoe7G420200 Aqcoe7G420300
Aqcoe7G420400 Aqcoe7G420600 Aqcoe7G420700 Aqcoe7G421600 Aqcoe7G421900 Aqcoe7G422300 Aqcoe7G422500 Aqcoe7G422600 Aqcoe7G422700 Aqcoe7G422900 Aqcoe7G423100 Aqcoe7G423400 Aqcoe7G423800 Aqcoe7G423900 Aqcoe7G424000 Aqcoe7G424200 Aqcoe7G424300 Aqcoe7G424400 Aqcoe7G424500 Aqcoe7G424700 Aqcoe7G425000 Aqcoe7G425100 Aqcoe7G425300 Aqcoe7G425400 Aqcoe7G425600
Aqcoe7G425700 Aqcoe7G425800 Aqcoe7G426000 Aqcoe7G426200 Aqcoe7G426300 Aqcoe7G426600 Aqcoe7G426700 Aqcoe7G426900 Aqcoe7G427100 Aqcoe7G427200 Aqcoe7G427600 Aqcoe7G427700 Aqcoe7G427900 Aqcoe7G428000 Aqcoe7G428200 Aqcoe7G428300 Aqcoe7G428600 Aqcoe7G428900 Aqcoe7G429100 Aqcoe7G429500 Aqcoe7G429700 Aqcoe7G429800 Aqcoe7G429900 Aqcoe7G430000 Aqcoe7G430200
Aqcoe7G430400 Aqcoe7G431000 Aqcoe7G431100 Aqcoe7G431200 Aqcoe7G431500 Aqcoe7G431700 Aqcoe7G431800 Aqcoe7G431900 Aqcoe7G432200 Aqcoe7G432400 Aqcoe7G432500 Aqcoe7G432700 Aqcoe7G433000 Aqcoe7G433100 Aqcoe7G433300 Aqcoe7G433600 Aqcoe7G434200 Aqcoe7G434300 Aqcoe7G434800 Aqcoe7G435300 Aqcoe7G435500 Aqcoe7G435600 Aqcoe7G435800 Aqcoe7G435900 Aqcoe7G436000
Aqcoe7G436100 Aqcoe7G436200 Aqcoe7G436300 Aqcoe7G436400 Aqcoe7G436700 Aqcoe7G436800 Aqcoe7G436900 Aqcoe7G437600 Aqcoe7G437800 Aqcoe7G438300 Aqcoe7G438500 Aqcoe7G438700 Aqcoe7G438800 Aqcoe7G438900 Aqcoe7G439000 Aqcoe7G439300 Aqcoe7G439600 Aqcoe7G439900 Aqcoe7G440000 Aqcoe7G440100 Aqcoe7G440200 Aqcoe7G440600 Aqcoe7G440800 Aqcoe7G440900 Aqcoe7G441000
Aqcoe7G441200 Aqcoe7G441400 Aqcoe7G442000 Aqcoe7G442200 Aqcoe7G442300 Aqcoe7G442700 Aqcoe7G442800 Aqcoe7G443200 Aqcoe7G443900 Aqcoe7G444000
